Malonyl-CoA biosynthesis in Arthrobotrys flagrans

Class: Lipid metabolism. Proteins placed by automatic annotation (unreviewed entries).

Sub-pathway: malonyl-CoA from acetyl-CoA
Step 1 of 1: biotin carboxylase (EC 6.3.4.14); acetyl-CoA carboxylase (EC 6.4.1.2). Genes: DFL_004080 (A0A437A3N3)
  N(6)-biotinyl-L-lysyl-[protein] + hydrogencarbonate + ATP = N(6)-carboxybiotinyl-L-lysyl-[protein] + ADP + phosphate + H(+) [RHEA:13501]
  hydrogencarbonate + acetyl-CoA + ATP = malonyl-CoA + ADP + phosphate + H(+) [RHEA:11308]
